One subsystem of Path2Models BMID000000140508, a genome-scale metabolic model of Methylobacterium extorquens (strain ATCC 14718 / DSM 1338 / AM1): 25 reactions and 39 genes.
The model assigns no subsystems; reactions are grouped by the KEGG pathway of their KEGG reaction, so a group may be only a fragment of its pathway. Arrows are two-way because the pipeline did not curate directions.

1. Butanoyl-CoA:oxygen 2-oxidoreductase, EC 1.3.3.6, 1.3.8.1, 1.3.8.7, 1.3.99.-, 1.3.99.2, 1.3.99.3
   H(+) + crotonoyl-CoA(4-) + FADH2 <=> H(+) + butanoyl-CoA + FAD  (intracellular)
   Genes: Mex_1p4494 or Mex_1p5048

2. Butanoyl-CoA:(acceptor) 2,3-oxidoreductase, EC 1.3.1.44, 1.3.8.1, 1.3.99.2
   H(+) + NADH(2-) + crotonoyl-CoA(4-) <=> butanoyl-CoA + NAD(+)  (intracellular)
   Genes: Mex_1p4494 or Mex_1p5048

3. Butanoyl-CoA:acetate CoA-transferase, EC 2.8.3.8
   acetyl-CoA(4-) + butyrate <=> butanoyl-CoA + acetate  (intracellular)
   Genes: MetaCyc_GBY6_2967_MONOMER

4. (S)-3-Hydroxybutanoyl-CoA:NAD+ oxidoreductase, EC 1.1.1.157, 1.1.1.211, 1.1.1.35
   H(+) + NADH(2-) + acetoacetyl-CoA(4-) <=> (S)-3-hydroxybutanoyl-CoA(4-) + NAD(+)  (intracellular)
   Genes: Mex_1p3452 or Mex_1p1436

5. (S)-3-Hydroxybutanoyl-CoA hydro-lyase, EC 4.2.1.-, 4.2.1.116, 4.2.1.17, 4.2.1.55
   H2O + crotonoyl-CoA(4-) <=> (S)-3-hydroxybutanoyl-CoA(4-)  (intracellular)
   Genes: Mex_1p3452 or Mex_1p4632 or MetaCyc_GBY6_5976_MONOMER

6. (S)-3-Hydroxybutanoyl-CoA 3-epimerase, EC 5.1.2.3
   (R)-3-hydroxybutanoyl-CoA(4-) <=> (S)-3-hydroxybutanoyl-CoA(4-)  (intracellular)
   Genes: Mex_1p3452

7. (S)-3-Hydroxybutanoyl-CoA:NADP+ oxidoreductase, EC 1.1.1.157, 1.1.1.35
   H(+) + acetoacetyl-CoA(4-) + NADPH <=> (S)-3-hydroxybutanoyl-CoA(4-) + NADP(+)  (intracellular)
   Genes: Mex_1p1436 or Mex_1p3452

8. Succinate-semialdehyde:NADP+ oxidoreductase, EC 1.2.1.16, 1.2.1.79
   2 H(+) + succinate(2-) + NADPH <=> 4-oxobutanoate + H2O + NADP(+)  (intracellular)
   Genes: Mex_1p4598 or MetaCyc_GBY6_4341_MONOMER

9. (R)-3-Hydroxybutanoyl-CoA:NADP+ oxidoreductase, EC 1.1.1.36
   H(+) + acetoacetyl-CoA(4-) + NADPH <=> (R)-3-hydroxybutanoyl-CoA(4-) + NADP(+)  (intracellular)
   Genes: Mex_1p3701

10. R04254, EC 2.3.1.-
   CoA + poly(3-hydroxybutyrate) <=> (R)-3-hydroxybutanoyl-CoA(4-)  (intracellular)
   Genes: Mex_1p3304

11. (3R)-3-Hydroxybutanoyl-CoA hydro-lyase, EC 1.1.1.36, 4.2.1.55
   H2O + crotonoyl-CoA(4-) <=> (R)-3-hydroxybutanoyl-CoA(4-)  (intracellular)
   Genes: MetaCyc_GBY6_3491_MONOMER

12. R03545, EC 1.1.1.-
   H(+) + butanal + NADPH <=> butan-1-ol + NADP(+)  (intracellular)

13. R03544, EC 1.1.1.-
   H(+) + NADH(2-) + butanal <=> butan-1-ol + NAD(+)  (intracellular)

14. (R)-3-Hydroxybutanoate:NAD+ oxidoreductase, EC 1.1.1.30
   (R)-3-hydroxybutanoate + NAD(+) <=> H(+) + NADH(2-) + acetoacetate  (intracellular)
   Genes: Mex_1p5182 or MetaCyc_GBY6_4910_MONOMER

15. succinyl-CoA:acetoacetate CoA-transferase, EC 2.8.3.5
   acetoacetate + succinyl-CoA(5-) <=> acetoacetyl-CoA(4-) + succinate(2-)  (intracellular)
   Genes: Mex_1p3124 or Mex_1p3125

16. Acetyl-CoA:acetyl-CoA C-acetyltransferase, EC 2.3.1.16, 2.3.1.9
   CoA + acetoacetyl-CoA(4-) <=> 2 acetyl-CoA(4-)  (intracellular)
   Genes: Mex_1p3455 or Mex_1p3700

17. Acetyl-CoA:formate C-acetyltransferase, EC 1.97.1.4, 2.3.1.54
   CoA + pyruvate <=> acetyl-CoA(4-) + formate  (intracellular)
   Genes: Mex_1p1542 or Mex_1p2986 or Mex_1p2987 or Mex_1p2989 or Mex_1p2990 or Mex_1p4470

18. pyruvate:ferredoxin 2-oxidoreductase (CoA-acetylating), EC 1.2.7.-, 1.2.7.1
   H(+) + CO(2) + reduced ferredoxin + acetyl-CoA(4-) <=> CoA + oxidized ferredoxin + pyruvate  (intracellular)
   Genes: Mex_1p1542 or Mex_1p2986 or Mex_1p2987 or Mex_1p2989 or Mex_1p2990 or Mex_1p4470

19. 4-aminobutyrate transaminase (pyruvate dependent), EC 2.6.1.-, 2.6.1.96
   4-oxobutanoate + L-alanine zwitterion <=> 4-aminobutanoate + pyruvate  (intracellular)
   Genes: Mex_1p3113

20. 4-aminobutanoate:2-oxoglutarate aminotransferase, EC 2.6.1.19
   4-oxobutanoate + L-glutamate <=> 4-aminobutanoate + 2-oxoglutarate  (intracellular)
   Genes: Mex_1p3113 or MetaCyc_GBY6_4209_MONOMER

21. pyruvate:pyruvate acetaldehydetransferase (decarboxylating), EC 2.2.1.6, 4.1.3.18
   H(+) + 2 pyruvate <=> CO(2) + 2-acetyllactate  (intracellular)
   Genes: Mex_1p5051 or Mex_1p5321 or Mex_1p5323 or MetaCyc_GBY6_4777_MONOMER or MetaCyc_GBY6_5048_MONOMER or MetaCyc_GBY6_5050_MONOMER

22. (R)-Malate:NAD+ oxidoreductase (decarboxylating), EC 1.1.1.83
   (R)-malate(2-) + NAD(+) <=> NADH(2-) + CO(2) + pyruvate  (intracellular)
   Genes: Mex_1p5136 or MetaCyc_GBY6_4863_MONOMER

23. Succinate-semialdehyde:NAD+ oxidoreductase, EC 1.2.1.16, 1.2.1.24
   2 H(+) + NADH(2-) + succinate(2-) <=> 4-oxobutanoate + H2O + NAD(+)  (intracellular)
   Genes: Mex_1p4598

24. Succinate:ubiquinone oxidoreductase, EC 1.3.5.1
   succinate(2-) + Ubiquinone <=> Ubiquinol + fumarate(2-)  (intracellular)
   Genes: Mex_1p3859 or Mex_1p3860 or Mex_1p3861 or Mex_1p3863

25. R05118, EC 3.1.1.75
   (R)-3-[(R)-3-hydroxybutanoyloxy]butanoate + Poly[(R)-3-hydroxybutanoate]x <=> H2O + poly(3-hydroxybutyrate)  (intracellular)
   Genes: Mex_1p0419

Subsystem: Butanoate metabolism